Target: Bola1
Organism: Mus musculus (translated from human by orthology)
Identifier: Q9D8S9
Protein name: BolA-like protein 1

Regulation collected from pathway and interaction resources:
- Foxp3 (Forkhead box protein P3) regulates transcription of Bola1 [HTRIdb; PMID 20554955]
- Binding partners, no direction known: Birc2 [HuRI, InnateDB, IntAct; PMID 25416956, 31515488, 32296183]; Glrx3 [HINT, HuRI, IntAct; PMID 33961781, 25416956, 29892012, 32296183]; Glrx5 [HINT, IntAct; PMID 27499296, 27532772, 27532773, 33961781]